Cobalamin transport and metabolism - Halosimplex rubrum
KEGG pathway hrr04980
Organism: Halosimplex rubrum (Prokaryotes > Archaea > Methanobacteriota > Halosimplex)
Projected from a reference pathway through KEGG orthologs, so not all of it need apply to this organism.
Class: Organismal Systems > Digestive system

[Interactions and regulation (reference wiring, genes placed by orthology)]
* HZS55_21535 [MMAB] activates Cob(II)alamin by binding.
* Cobamide coenzyme binds meaB.

[Genes]
* HZS55_21535: cob(I)yrinic acid a,c-diamide adenosyltransferase [K00798; EC 2.5.1.17]
* meaB (HZS55_09520): methylmalonyl Co-A mutase-associated GTPase MeaB [K07588; EC 3.6.5.-]
